Propanoate degradation in Kitasatospora gansuensis

Class: Organic acid metabolism. Proteins placed by automatic annotation (unreviewed entries).

Member: aconitate hydratase (EC 4.2.1.3). Genes: F4556_004796 (A0A7W7WJF8)
  citrate = D-threo-isocitrate [RHEA:10336]
Member: 3-isopropylmalate dehydratase (EC 4.2.1.33). Genes: leuC (F4556_002278, A0A7W7SA95)
  (2R,3S)-3-isopropylmalate = (2S)-2-isopropylmalate [RHEA:32287]
